Organism: Musa acuminata
Source: BananaCyc enzyme list, placed on PMN pathways by enzyme name (computationally predicted pathway/genome database)

Steps:
1. a (2R,3S,4S)-leucoanthocyanidin + 2-oxoglutarate + dioxygen => a (4S)- 2,3-dehydroflavan-3,4-diol + succinate + CO2 + H2O (EC 1.14.20.4)
   enzyme: anthocyanidin synthase, encoded by MA10_G05270, MA05_G31690, MA11_G22170, MA05_G03850
2. a (4S)- 2,3-dehydroflavan-3,4-diol + H+ => an anthocyanidin with a 3-hydroxy group + H2O (spontaneous)
3. UDP-α-D-glucose + an anthocyanidin with a 3-hydroxy group => an anthocyanidin-3-O-β-D-glucoside + UDP + H+ (EC 2.4.1.115)
   enzyme: anthocyanidin 3-O-glucosyltransferase, encoded by MA05_G16110, MA10_G23590, MA10_G23600, MA07_G16010, MA03_G04860, MA09_G07010

Genes (10): MA10_G05270, MA05_G31690, MA11_G22170, MA05_G03850, MA05_G16110, MA10_G23590, MA10_G23600, MA07_G16010, MA03_G04860, MA09_G07010

This is the pathway anthocyanin biosynthesis

Identifier: PWY-5125
Synonyms: cyanidin 3-O-glucoside biosynthesis
Pathway class: Anthocyanin Biosynthesis
Linked pathways: leucopelargonidin and leucocyanidin biosynthesis; (2R,3S,4S)-leucopelargonidin -> leucopelargonidin and leucocyanidin biosynthesis; (2R,3S,4S)-leucocyanidin -> leucopelargonidin and leucocyanidin biosynthesis
Evidence in the reference record: experimental
References: PMID 11130659, 14561507, 16084717, 15282635, 12828368, 11960739, 11820759, 14552794, 16106293, 11796114, 16494872, 10074715, 11316805, 12240335, 15647808, 15807784, 8819318, 11743081, 3970546, 16464150, 15882656, 12586894, 10938372, 14675436, 11117881, 12789508, 15860424

Summary (from the reference record of this pathway):
General background: Anthocyanins are water-soluble, secondary plant products that constitute a major subgroup (about 15 to 20%) of flavonoids. Almost all vascular plants possess basic anthocyanins such as pelargonidin-3-O-glucoside and cyaniding-3-O-glucoside (this pathway) responsible for the red to magenta coloration of flowers and fruits and delphinidin-3-O-glucoside (anthocyanin biosynthesis (delphinidin 3-O-glucoside)) introducing blue tones to the floral organs of plants [PMID 11130659]. Anthocyanins play important roles as pigments of flowers and fruits in numerous plants across the plant kingdom to attract insects for pollination and act as protectants against UV-B irradiation [PMID 14561507]. They also exhibit anti-oxidant activities and therefore may serve as potential anticancer [PMID 16084717] and anti-arteriosclerosis compounds in human health [PMID 15282635] [PMID 12828368] [PMID 11960739]. Anthocyanines constitute biological active metabolites that also modulate inter-species relationships being intimately connected with the co-existence of plants with, e.g. insects, mammals, and birds [PMID 11820759]. About the pathway: Enzymes: The crucial step in this pathway is the oxidation of leucoanthocyanidins to generate respective cyanidins. Despite of intensive research over the last years (e.g. [PMID 14552794] [PMID 16106293]) this enzymatic step is still not completely understood and requires further study. Anthocyanidin synthase (ANS), a 2-oxoglutarate iron-dependent oxygenase, catalyzes the penultimate step in the biosynthesis of the anthocyanin class of flavonoids [PMID 11796114]. Anthocyanidin synthase catalyzes the in vitro conversion of leucoanthocyanidins to dihydroflavonol and flavonol intermediates (cis- and trans-isoforms) and to a minor degree anthocyanidins. In addition, (+)-catechin was found to be accepted by the ANS forming a 4,4-dimer of the oxidized (+)-catechin [PMID 16494872]. The formation of colored anthocyanidins such as pelargonidin and cyanidin from colorless leucoanthocyanidins (leucopelargonidin, leucocyanidin) was detected by the ANS-catalyzed reaction in the presence of ferrous ion, 2-oxoglutarate and ascorbate, being followed by acidification with HCI [PMID 10074715]. It has been shown that recombinant ANSs from several model plant species, snapdragon, petunia, torenia, and maize, catalyze the formation of anthocyanidins in vitro through a 2-oxoglutarate-dependent oxidation of corresponding leucoanthocyanidins [PMID 11316805]. Assuming that the site of initial oxidation is the same for anthocyanidin and dihydroflavonol formation, evidence is presented for initial oxidation at the C-3 position of the flavonoid C-ring and for two bifurcating steps during catalysis by anthocyanidin synthase [PMID 12240335]. It is assumed that the anthocyanidin synthase proceeds via stereospecific hydroxylation at the C-3 atom of the leucocyanidins which furthermore spontaneously dehydrate and finally form stable isomers, i.e. anthocyanidin pseudobase (3-flaven-2,3-diol). The other enzyme of the pathway, UDPG: flavonoid 3-O-glucosyltransferase (3-UGT) is considered as a final enzyme necessary for producing the earliest stable anthocyanin molecules in plant cells. Glucosylation is one of the most prominent modifications of compounds involved in plant secondary metabolism and often represents final steps within a pathway [PMID 15647808]. Flavonoid 3-O-glucosyltransferases catalyzing red to magenta colored anthocyanins have been identified in many plant genera such as Arabidopsis [PMID 15807784] and Gentiana [PMID 8819318]. Regulation: The flavonoid biosynthetic pathway belongs to one of the most intensely studied areas of plant secondary metabolism [PMID 11743081] and provides probably the best-investigated regulatory system in plants [PMID 15860424]. It has long been suggested that enzymes involved in the phenylpropanoid and flavonoid pathweay form multienzyme complexes that channel substrates towards required metabolic routes and entail a complex regulation [PMID 3970546]. Anthocyanin and proanthocyanin biosynthesis is basically regulated by transcription factors with MYB or helix-loop-helix (HLH) domains and a WD40 protein. Those proteins are able to mutually interact in response to the demand of the plant resulting in the activation of corresponding structural pigmentation genes [PMID 16464150] [PMID 15882656] [PMID 12586894]. Little is known so far what regulates the regulators, but light and plant hormones have been established to be central to the expression of anthocyanin biosynthetic genes [PMID 16464150]. Transport: Anthocyanins are known to be accumulated in vacuoles where the acidic environment finally causes the alteration from colorless to colored pigments. A growing body of evidence specifies that flavonoid synthesis takes place in the cytoplasm indicating that a transport step is involved in the overall biosynthesis scheme [PMID 16464150]. Genes encoding glutathione S-transferases (GST's) linked to the sequestration of anthocyanins into the tonoplast have been found in Petunia (AN9) [PMID 10938372], carnation [PMID 12789508] and Arabidopsis (TT19) [PMID 14675436]. Besides transporters that bind to certain anthocyanins and carry them to the vacuole special intravacuolar bodies, i.e. anthocyanic vacuolar inclusions (AVIs) have been found to be involved in the transport and/or accumulation of anthocyanins. They appear to serve as anthocyanin traps concentrating the pigments (preferentially anthocyanidin 3,5-diglycosides) to a proteinaceous matrix [PMID 11117881].
